EMBL GEMs Trichodesmium erythraeum IMS101: Vitamins and Cofactor Biosynthesis
Organism: Trichodesmium erythraeum IMS101
5 reactions and 3 genes.
The model file names no subsystems; reactions are grouped by the subsystem or pathway that their identifiers have in BiGG, VMH, KEGG or MetaCyc, so a group may be only a fragment of its pathway.

reaction | equation | compartment | EC | gene rule | PMID
Hydroxymethylpyrimidine kinase (CTP) | 4-Amino-5-hydroxymethyl-2-methylpyrimidine + CTP => 4-Amino-2-methyl-5-phosphomethylpyrimidine + CDP + H+ | cytosol | - | WP_011613144.1 | -
Hydroxymethylpyrimidine kinase (UTP) | 4-Amino-5-hydroxymethyl-2-methylpyrimidine + UTP => 4-Amino-2-methyl-5-phosphomethylpyrimidine + H+ + UDP | cytosol | - | WP_011613144.1 | -
Hydroxymethylpyrimidine kinase (GTP) | 4-Amino-5-hydroxymethyl-2-methylpyrimidine + GTP => 4-Amino-2-methyl-5-phosphomethylpyrimidine + GDP + H+ | cytosol | - | WP_011613144.1 | -
5,10-methylenetetrahydrofolate reductase (FADH2) | FADH2 + H+ + 5,10-Methylenetetrahydrofolate => 5-Methyltetrahydrofolate + FAD | cytosol | 1.7.99.5 | WP_011613973.1 | -
Phosphopantothenate-cysteine ligase | D-4'-Phosphopantothenate + CTP + L-Cysteine => N-((R)-4-Phosphopantothenoyl)-L-cysteine + CDP + H+ + Phosphate | cytosol | 6.3.2.5 | WP_011612200.1 | -

Genes: WP_011613144.1, WP_011613973.1, WP_011612200.1